L-glutamate biosynthesis via GLT pathway in Aspergillus leporis

Class: Amino-acid biosynthesis. Proteins placed by automatic annotation (unreviewed entries).

Sub-pathway: L-glutamate from 2-oxoglutarate and L-glutamine (NAD(+) route)
Step 1 of 1: glutamate synthase (NADH) (EC 1.4.1.14). Genes: BDV29DRAFT_47906 (A0A5N5WM72)
  2 L-glutamate + NAD(+) = L-glutamine + 2-oxoglutarate + NADH + H(+) [RHEA:13753]
